Respiratory complex II (succinate dehydrogenase) in Gossypium raimondii

Organism: Gossypium raimondii. PlantSEED functional roles with their genes and reactions; genes were assigned by protein similarity to curated Arabidopsis enzymes.

Succinate dehydrogenase (ubiquinone) cytochrome b560 subunit SDH3/SDHC
  genes: Gorai.009G090800.1, Gorai.001G167600.1, Gorai.011G157000.1
  Succinate + Ubiquinone-8 => Fumarate + Ubiquinol-8
Succinate dehydrogenase (ubiquinone) flavoprotein subunit SDH1/SDHA (EC 1.3.5.1)
  genes: Gorai.003G015500.1, Gorai.008G068200.1
  Succinate + Ubiquinone-8 => Fumarate + Ubiquinol-8
Succinate dehydrogenase (ubiquinone) iron-sulfur subunit SDH2/SDHB (EC 1.3.5.1)
  genes: Gorai.012G091400.1, Gorai.001G267500.1, Gorai.008G104300.1
  Succinate + Ubiquinone-8 => Fumarate + Ubiquinol-8
Succinate dehydrogenase (ubiquinone) plant-specific subunit SDH5
  genes: Gorai.010G017800.1
  Succinate + Ubiquinone-8 => Fumarate + Ubiquinol-8
Succinate dehydrogenase (ubiquinone) plant-specific subunit SDH6
  genes: Gorai.004G011900.1
  Succinate + Ubiquinone-8 => Fumarate + Ubiquinol-8
Succinate dehydrogenase (ubiquinone) plant-specific subunit SDH7
  genes: Gorai.008G297700.1
  Succinate + Ubiquinone-8 => Fumarate + Ubiquinol-8
Succinate dehydrogenase (ubiquinone) plant-specific subunit SDH8
  genes: Gorai.001G156200.1, Gorai.007G106900.1
  Succinate + Ubiquinone-8 => Fumarate + Ubiquinol-8

Class: Energy

MetaCyc pathways covered: aerobic respiration I (cytochrome c); aerobic respiration III (alternative oxidase pathway)